# Cell cycle organisation > organelle division > plastid division > peptidoglycan system > UDP-N-acetylmuramic acid formation > enzyme MurB

Organism: Asparagus officinalis
Source: MapMan bin assignment (PLAZA 5.0)

Genes assigned to this bin (2):
- evm.TU.AsparagusV1_01.2971.V1.1
- evm.TU.AsparagusV1_01.3217.V1.1

Identifier: 13.6.1.8.1.2
Parent bin: Cell cycle organisation > organelle division > plastid division > peptidoglycan system > UDP-N-acetylmuramic acid formation
